Heparin biosynthesis in Chaetura pelagica

Class: Glycan metabolism. Proteins placed by automatic annotation (unreviewed entries).

Member: heparosan-N-sulfate-glucuronate 5-epimerase (EC 5.1.3.17). Genes: M959_15319 (A0A093BHK8)
  [heparosan-N-sulfate](n) = [heparan-N-sulfate](n) [RHEA:20197]
Other members. Genes: M959_01045 (A0A093DKV8)
